Protein biosynthesis > ribosome biogenesis > small ribosomal subunit (SSU) > SSU proteome > component RPS13
Aegilops tauschii, MapMan bin assignment (PLAZA 5.0)

Identifier: 17.1.3.1.14
Parent bin: Protein biosynthesis > ribosome biogenesis > small ribosomal subunit (SSU) > SSU proteome

Genes assigned to this bin (2):
- AET2Gv20411100
- AET7Gv20786200
